One subsystem of EMBL GEMs Chryseobacterium wanjuense DSM 17724, a genome-scale metabolic model of Chryseobacterium wanjuense DSM 17724: 9 reactions and 11 genes.
The model file names no subsystems; reactions are grouped by the subsystem or pathway that their identifiers have in BiGG, VMH, KEGG or MetaCyc, so a group may be only a fragment of its pathway.

1. D-serine dehydrogenase
   NADP+ + D-Serine <-> 2-Aminomalonate semialdehyde + H+ + NADPH  (cytosol)
   Genes: WP_089794030.1

2. L-serine dehydrogenase, EC 1.1.1.276
   NADP+ + L-Serine <-> 2-Aminomalonate semialdehyde + H+ + NADPH  (cytosol)
   Genes: WP_089794030.1

3. Phosphoglycerate dehydrogenase, EC 1.1.1.95
   3-Phospho-D-glycerate + NAD+ -> 3-Phosphohydroxypyruvate + H+ + NADH  (cytosol)
   Genes: WP_089792213.1 or WP_089794492.1

4. Phosphoserine transaminase, EC 2.6.1.52
   3-Phosphohydroxypyruvate + L-Glutamate -> 2-Oxoglutarate + O-Phospho-L-serine  (cytosol)
   Genes: WP_089791420.1

5. Phosphoserine phosphatase (L-serine), EC 3.1.3.3
   H2O + O-Phospho-L-serine -> Phosphate + L-Serine  (cytosol)
   Genes: WP_089794989.1

6. Glycine hydroxymethyltransferase, reversible, EC 2.1.2.1
   L-Serine + 5,6,7,8-Tetrahydrofolate <-> Glycine + H2O + 5,10-Methylenetetrahydrofolate  (cytosol)
   Genes: WP_089790305.1

7. Glycine C-acetyltransferase, EC 2.3.1.37
   Acetyl-CoA + Glycine <-> L-2-Amino-3-oxobutanoate + CoA  (cytosol)
   Genes: WP_089791141.1 or WP_089791443.1 or WP_089792358.1

8. L-serine deaminase, EC 4.3.1.19
   L-Serine -> Ammonium + Pyruvate  (cytosol)
   Genes: WP_089792589.1

9. L-threonine dehydrogenase, EC 1.1.1.103
   NAD+ + L-Threonine -> L-2-Amino-3-oxobutanoate + H+ + NADH  (cytosol)
   Genes: WP_089792832.1

Genes: WP_089794030.1, WP_089790305.1, WP_089791141.1, WP_089791443.1, WP_089792358.1, WP_089792213.1, WP_089794492.1, WP_089791420.1, WP_089794989.1, WP_089792589.1, WP_089792832.1

Subsystem: Glycine and Serine Metabolism